One subsystem of EMBL GEMs Corynebacterium sphenisci DSM 44792, a genome-scale metabolic model of Corynebacterium sphenisci DSM 44792: 21 reactions and 25 genes.
The model file names no subsystems; reactions are grouped by the subsystem or pathway that their identifiers have in BiGG, VMH, KEGG or MetaCyc, so a group may be only a fragment of its pathway.

1. Enolase, EC 4.2.1.11
   D-Glycerate 2-phosphate <=> H2O + Phosphoenolpyruvate  (cytosol)
   Genes: WP_075692618.1

2. Pyruvate kinase, EC 2.7.1.40
   ADP + H+ + Phosphoenolpyruvate => ATP + Pyruvate  (cytosol)
   Genes: WP_075692158.1 or WP_075693439.1

3. L-lactate dehydrogenase, EC 1.1.1.27
   L-Lactate + NAD+ <=> H+ + NADH + Pyruvate  (cytosol)
   Genes: WP_075693441.1

4. Pyruvate dehydrogenase, EC 2.3.1.12
   CoA + NAD+ + Pyruvate => Acetyl-CoA + CO2 + NADH  (cytosol)
   Genes: WP_075691091.1 and WP_075692299.1 and WP_075692373.1

5. Fructose-bisphosphate aldolase, EC 4.1.2.13
   D-Fructose 1,6-bisphosphate <=> Dihydroxyacetone phosphate + Glyceraldehyde 3-phosphate  (cytosol)
   Genes: WP_075693259.1

6. Triose-phosphate isomerase, EC 5.3.1.1
   Dihydroxyacetone phosphate <=> Glyceraldehyde 3-phosphate  (cytosol)
   Genes: WP_075691975.1

7. Fructose 6-phosphate aldolase, EC 4.1.2
   D-Fructose 6-phosphate <=> Dihydroxyacetone + Glyceraldehyde 3-phosphate  (cytosol)

8. Glyceraldehyde-3-phosphate dehydrogenase, EC 1.2.1.59
   Glyceraldehyde 3-phosphate + NAD+ + Phosphate <=> 3-Phospho-D-glyceroyl phosphate + H+ + NADH  (cytosol)
   Genes: WP_075691973.1 or WP_084210340.1

9. Phosphoglycerate kinase, EC 2.7.2.3
   3-Phospho-D-glycerate + ATP <=> 3-Phospho-D-glyceroyl phosphate + ADP  (cytosol)
   Genes: WP_075691974.1

10. Fructose-bisphosphatase, EC 3.1.3.11
   D-Fructose 1,6-bisphosphate + H2O => D-Fructose 6-phosphate + Phosphate  (cytosol)
   Genes: WP_075692564.1

11. Glucose 6 phosphate isomerase, EC 5.3.1.9
   Beta D glucose 6 phosphate <=> D-Fructose 6-phosphate  (cytosol)

12. Glucose-6-phosphate isomerase, EC 5.3.1.9
   D-Glucose 6-phosphate <=> D-Fructose 6-phosphate  (cytosol)
   Genes: WP_075691346.1

13. Hexokinase (D-glucose:ATP), EC 2.7.1.2
   ATP + D-Glucose => ADP + D-Glucose 6-phosphate + H+  (cytosol)
   Genes: WP_075692244.1

14. PEPCK re, EC 4.1.1.32
   GTP + Oxaloacetate => CO2 + GDP + Phosphoenolpyruvate  (cytosol)
   Genes: WP_075693251.1 or WP_075693355.1

15. Phosphoglycerate mutase, EC 5.4.2.12
   D-Glycerate 2-phosphate <=> 3-Phospho-D-glycerate  (cytosol)
   Genes: WP_075691112.1 or WP_075691878.1 or WP_084210215.1 or WP_084210315.1

16. 1,4-alpha-glucan branching enzyme (glycogen -> bglycogen), EC 2.4.1.18
   Glycogen => Branching glycogen  (cytosol)
   Genes: WP_075691664.1

17. Glycogen phosphorylase, EC 2.4.1.1
   Branching glycogen + Phosphate => D-Glucose 1-phosphate  (cytosol)
   Genes: WP_075691676.1

18. Glucose-1-phosphate adenylyltransferase, EC 2.7.7.27
   ATP + D-Glucose 1-phosphate + H+ => ADPglucose + Diphosphate  (cytosol)
   Genes: WP_075691593.1

19. Glycogen synthase (ADPGlc), EC 2.4.1.21
   ADPglucose => ADP + Glycogen + H+  (cytosol)

20. Glycogen phosphorylase
   Glycogen + Phosphate => D-Glucose 1-phosphate  (cytosol)
   Genes: WP_075691664.1 or WP_075691676.1

21. Glycogen debranching enzyme (bglycogen -> glycogen), EC 2.4.1.18
   Branching glycogen => Glycogen  (cytosol)
   Genes: WP_075692184.1

Subsystem: Glycolysis / Gluconeogenesis